# Two-component system - Mesoplasma coleopterae
KEGG pathway mcol02020
Organism: Mesoplasma coleopterae (Prokaryotes > Bacteria > Mycoplasmatota > Mesoplasma)
Genes are placed on KEGG's reference pathway by orthology. The organism may not use every step.
Only part of this genome's gene assignments is listed here.
Class: Environmental Information Processing > Signal transduction

## Genes
  pstS (MCOLE_v1c02500): phosphate transport system substrate-binding protein [K02040]
  dnaA (MCOLE_v1c00010): chromosomal replication initiator protein [K02313]
